Cellular respiration > oxidative phosphorylation > cytochrome c oxidase complex > accessory assembly components > component COX16
Amborella trichopoda, MapMan bin assignment (PLAZA 5.0)

Identifier: 2.4.5.2.4
Parent bin: Cellular respiration > oxidative phosphorylation > cytochrome c oxidase complex > accessory assembly components

Genes assigned to this bin (1):
- ATR0329G030
